Protoheme biosynthesis in Actinomyces slackii

Class: Porphyrin-containing compound metabolism. Proteins placed by automatic annotation (unreviewed entries).

Member: coproporphyrin ferrochelatase (EC 4.99.1.9). Genes: hemH (NCTC11923_00424, A0A448KA78)
  Fe-coproporphyrin III + 2 H(+) = coproporphyrin III + Fe(2+) [RHEA:49572]
